Tetrahydrofolate interconversion in Pluralibacter gergoviae

Class: One-carbon metabolism. Proteins placed by automatic annotation (unreviewed entries).

Member: glycine hydroxymethyltransferase (EC 2.1.2.1). Genes: glyA (ABW06_16165, A0A089PNC9), glyA (ABW06_09370, A0A0J5M2B9)
  (6R)-5,10-methylene-5,6,7,8-tetrahydrofolate + glycine + H2O = (6S)-5,6,7,8-tetrahydrofolate + L-serine [RHEA:15481]
Member: methylenetetrahydrofolate reductase (NADH) (EC 1.5.1.54); methylenetetrahydrofolate reductase [NAD(P)H] (EC 1.5.1.20). Genes: metF (ABW06_21440, A0A089PHK9)
  (6S)-5-methyl-5,6,7,8-tetrahydrofolate + NAD(+) = (6R)-5,10-methylene-5,6,7,8-tetrahydrofolate + NADH + H(+) [RHEA:19821]
Member: methylenetetrahydrofolate dehydrogenase (NADP(+)) (EC 1.5.1.5); methenyltetrahydrofolate cyclohydrolase (EC 3.5.4.9). Genes: folD (ABW06_09300, A0A089PU88)
  (6R)-5,10-methylene-5,6,7,8-tetrahydrofolate + NADP(+) = (6R)-5,10-methenyltetrahydrofolate + NADPH [RHEA:22812]
  (6R)-5,10-methenyltetrahydrofolate + H2O = (6R)-10-formyltetrahydrofolate + H(+) [RHEA:23700]
